Organism: Manihot esculenta
Source: MapMan bin assignment (MapMan store resource 540)

Genes assigned to this bin (1):
- LOC110613365 (condensin complex subunit 2)

MapMan bin: Cell division > cell cycle organisation > chromatin condensation > condensin I/II complex > condensin-I-specific components > regulatory Kleisin component CAP-H
Identifier: 13.2.2.1.3.3
Parent bin: Cell division > cell cycle organisation > chromatin condensation > condensin I/II complex > condensin-I-specific components
